A KEGG organism pathway
Organism: Companilactobacillus allii (Prokaryotes > Bacteria > Bacilli > Companilactobacillus)
The steps and any description are KEGG's general ones. This genome's genes are matched to them by orthology.
Only part of this genome's gene assignments is listed here.

## Reactions
Phosphonoacetaldehyde => Acetaldehyde. Phosphonoacetaldehyde + H2O <=> Acetaldehyde + Orthophosphate (R00747, EC 3.11.1.1). Catalysed by phosphonoacetaldehyde hydrolase: BTM29_00610.

Name of this pathway: Phosphonate and phosphinate metabolism - Companilactobacillus allii
KEGG pathway lalw00440
Class: Metabolism > Metabolism of other amino acids
